# Amino acid metabolism > degradation > gamma-aminobutyrate (GABA) > gamma-aminobutyric acid pyruvate transaminase

Organism: Amborella trichopoda
Source: MapMan bin assignment (PLAZA 5.0)

Genes assigned to this bin (1):
- ATR0752G155

Identifier: 4.2.2.1
Parent bin: Amino acid metabolism > degradation > gamma-aminobutyrate (GABA)
